RNA biosynthesis > transcriptional regulation > C2C2 transcription factor superfamily > transcription factor (BBX-CO)
Utricularia gibba, MapMan bin assignment (PLAZA 5.0)

Identifier: 15.5.1.2
Parent bin: RNA biosynthesis > transcriptional regulation > C2C2 transcription factor superfamily

Genes assigned to this bin (22):
- unitig_8.g4052
- unitig_27.g25190
- unitig_61.g26315
- unitig_22.g6870
- unitig_0.g647
- unitig_52.g17135
- unitig_748.g8691
- unitig_0.g568
- unitig_24.g30587
- unitig_8.g3122
- unitig_52.g17317
- unitig_37.g12169
- unitig_0.g2680
- unitig_26.g10259
- unitig_22.g5579
- unitig_62.g23254
- unitig_92.g28101
- unitig_8.g3442
- unitig_32.g10760
- unitig_748.g7206
- unitig_22.g6384
- unitig_747.g21386
